Clusters of the STRING functional association network
Organism: Streptomyces speibonae

Predicted permease, and TrkA-N domain: GCA_000715605_02541 (Putative two-component membrane permease complex subunit SMU_747c); GCA_000715605_02542 (Hypothetical protein); GCA_000715605_03489 (Hypothetical protein); GCA_000715605_03490 (Putative two-component membrane permease complex subunit SMU_747c); GCA_000715605_03493 (Hypothetical protein)
Mixed, incl. Endonuclease, and Helicase: GCA_000715605_00015 (Hypothetical protein); GCA_000715605_00016 (Hypothetical protein); GCA_000715605_00017 (Hypothetical protein); GCA_000715605_00018 (Hypothetical protein); GCA_000715605_09385 (Hypothetical protein); GCA_000715605_09386 (Hypothetical protein)
Mixed, incl. L-methylmalonyl-CoA metabolic process, and Pyridoxal phosphate metabolic process: GCA_000715605_01036 (Hypothetical protein); GCA_000715605_01037 (Hypothetical protein); GCA_000715605_01038 (Hypothetical protein); GCA_000715605_01039 (Hypothetical protein); pdxH_1 (Pyridoxine/pyridoxamine 5'-phosphate oxidase); GCA_000715605_01253 (Hypothetical protein); GCA_000715605_01290 (Hypothetical protein); pdxH_2 (Pyridoxine/pyridoxamine 5'-phosphate oxidase); GCA_000715605_01292 (Hypothetical protein); slmA (Nucleoid occlusion factor SlmA); GCA_000715605_01294 (Putative glyoxylase CFP32); GCA_000715605_02591 (Putative glyoxylase CFP32); yddE_1 (Putative isomerase YddE); GCA_000715605_02593 (Hypothetical protein); GCA_000715605_02594 (Hypothetical protein); yicL (Putative inner membrane transporter YicL); rhtA_2 (Threonine/homoserine exporter RhtA); GCA_000715605_02860 (Hypothetical protein); yqjI_1 (Transcriptional regulator YqjI); yddE_2 (Putative isomerase YddE); GCA_000715605_03811 (Hypothetical protein); pgsA (CDP-diacylglycerol--inositol 3-phosphatidyltransferase); GCA_000715605_03814 (Phosphatidylinositol mannoside acyltransferase); GCA_000715605_03815 (Hypothetical protein); GCA_000715605_03816 (Hypothetical protein); pdxS (Pyridoxal 5'-phosphate synthase subunit PdxS); pdxT (Pyridoxal 5'-phosphate synthase subunit PdxT); GCA_000715605_03819 (Putative transcriptional regulatory protein); GCA_000715605_07492 (Putative glyoxylase CFP32); GCA_000715605_09635 (Hypothetical protein); GCA_000715605_09637 (Hypothetical protein); GCA_000715605_09638 (Hypothetical protein); GCA_000715605_09639 (Hypothetical protein); GCA_000715605_09640 (Putative glyoxylase CFP32); GCA_000715605_09641 (Hypothetical protein); GCA_000715605_09642 (Hypothetical protein); GCA_000715605_09643 (Hypothetical protein); GCA_000715605_09644 (Hypothetical protein); GCA_000715605_09645 (Hypothetical protein); GCA_000715605_09927 (Hypothetical protein); GCA_000715605_09928 (Hypothetical protein); GCA_000715605_10105 (Hypothetical protein); GCA_000715605_10106 (Hypothetical protein); GCA_000715605_10107 (Hypothetical protein); GCA_000715605_10113 (Putative glyoxylase CFP32)
Mixed, incl. Pyridoxal phosphate metabolic process, and L-methylmalonyl-CoA metabolic process: GCA_000715605_01036 (Hypothetical protein); GCA_000715605_01037 (Hypothetical protein); GCA_000715605_01038 (Hypothetical protein); GCA_000715605_01039 (Hypothetical protein); pdxH_1 (Pyridoxine/pyridoxamine 5'-phosphate oxidase); GCA_000715605_01253 (Hypothetical protein); GCA_000715605_01290 (Hypothetical protein); pdxH_2 (Pyridoxine/pyridoxamine 5'-phosphate oxidase); GCA_000715605_01292 (Hypothetical protein); slmA (Nucleoid occlusion factor SlmA); GCA_000715605_01294 (Putative glyoxylase CFP32); GCA_000715605_02591 (Putative glyoxylase CFP32); yddE_1 (Putative isomerase YddE); GCA_000715605_02593 (Hypothetical protein); GCA_000715605_02594 (Hypothetical protein); yicL (Putative inner membrane transporter YicL); rhtA_2 (Threonine/homoserine exporter RhtA); GCA_000715605_02860 (Hypothetical protein); yqjI_1 (Transcriptional regulator YqjI); yddE_2 (Putative isomerase YddE); GCA_000715605_03811 (Hypothetical protein); pgsA (CDP-diacylglycerol--inositol 3-phosphatidyltransferase); GCA_000715605_03814 (Phosphatidylinositol mannoside acyltransferase); GCA_000715605_03815 (Hypothetical protein); GCA_000715605_03816 (Hypothetical protein); pdxS (Pyridoxal 5'-phosphate synthase subunit PdxS); pdxT (Pyridoxal 5'-phosphate synthase subunit PdxT); GCA_000715605_03819 (Putative transcriptional regulatory protein); GCA_000715605_07492 (Putative glyoxylase CFP32); GCA_000715605_09927 (Hypothetical protein); GCA_000715605_09928 (Hypothetical protein); GCA_000715605_10105 (Hypothetical protein); GCA_000715605_10106 (Hypothetical protein); GCA_000715605_10107 (Hypothetical protein); GCA_000715605_10113 (Putative glyoxylase CFP32)
Mixed, incl. Pyridoxal phosphate metabolic process, and L-methylmalonyl-CoA metabolic process: GCA_000715605_01036 (Hypothetical protein); GCA_000715605_01037 (Hypothetical protein); GCA_000715605_01038 (Hypothetical protein); GCA_000715605_01039 (Hypothetical protein); pdxH_1 (Pyridoxine/pyridoxamine 5'-phosphate oxidase); GCA_000715605_01253 (Hypothetical protein); GCA_000715605_01290 (Hypothetical protein); pdxH_2 (Pyridoxine/pyridoxamine 5'-phosphate oxidase); GCA_000715605_01292 (Hypothetical protein); slmA (Nucleoid occlusion factor SlmA); GCA_000715605_01294 (Putative glyoxylase CFP32); GCA_000715605_03811 (Hypothetical protein); pgsA (CDP-diacylglycerol--inositol 3-phosphatidyltransferase); GCA_000715605_03814 (Phosphatidylinositol mannoside acyltransferase); GCA_000715605_03815 (Hypothetical protein); GCA_000715605_03816 (Hypothetical protein); pdxS (Pyridoxal 5'-phosphate synthase subunit PdxS); pdxT (Pyridoxal 5'-phosphate synthase subunit PdxT); GCA_000715605_03819 (Putative transcriptional regulatory protein); GCA_000715605_07492 (Putative glyoxylase CFP32); GCA_000715605_09927 (Hypothetical protein); GCA_000715605_09928 (Hypothetical protein); GCA_000715605_10113 (Putative glyoxylase CFP32)
Mixed, incl. Pyridoxal phosphate metabolic process, and L-methylmalonyl-CoA metabolic process: pdxH_1 (Pyridoxine/pyridoxamine 5'-phosphate oxidase); GCA_000715605_01290 (Hypothetical protein); pdxH_2 (Pyridoxine/pyridoxamine 5'-phosphate oxidase); GCA_000715605_01292 (Hypothetical protein); slmA (Nucleoid occlusion factor SlmA); GCA_000715605_01294 (Putative glyoxylase CFP32); GCA_000715605_03811 (Hypothetical protein); pgsA (CDP-diacylglycerol--inositol 3-phosphatidyltransferase); GCA_000715605_03814 (Phosphatidylinositol mannoside acyltransferase); GCA_000715605_03815 (Hypothetical protein); GCA_000715605_03816 (Hypothetical protein); pdxS (Pyridoxal 5'-phosphate synthase subunit PdxS); pdxT (Pyridoxal 5'-phosphate synthase subunit PdxT); GCA_000715605_03819 (Putative transcriptional regulatory protein); GCA_000715605_07492 (Putative glyoxylase CFP32); GCA_000715605_09927 (Hypothetical protein); GCA_000715605_09928 (Hypothetical protein); GCA_000715605_10113 (Putative glyoxylase CFP32)
Mixed, incl. Pyridoxal phosphate metabolic process, and Protein ubiquitination: pdxH_1 (Pyridoxine/pyridoxamine 5'-phosphate oxidase); pdxH_2 (Pyridoxine/pyridoxamine 5'-phosphate oxidase); GCA_000715605_03811 (Hypothetical protein); pgsA (CDP-diacylglycerol--inositol 3-phosphatidyltransferase); GCA_000715605_03814 (Phosphatidylinositol mannoside acyltransferase); GCA_000715605_03815 (Hypothetical protein); GCA_000715605_03816 (Hypothetical protein); pdxS (Pyridoxal 5'-phosphate synthase subunit PdxS); pdxT (Pyridoxal 5'-phosphate synthase subunit PdxT); GCA_000715605_03819 (Putative transcriptional regulatory protein)
Mixed, incl. Protein ubiquitination, and CDP-alcohol phosphatidyltransferase: GCA_000715605_03811 (Hypothetical protein); pgsA (CDP-diacylglycerol--inositol 3-phosphatidyltransferase); GCA_000715605_03814 (Phosphatidylinositol mannoside acyltransferase); GCA_000715605_03816 (Hypothetical protein); GCA_000715605_03819 (Putative transcriptional regulatory protein)
L-methylmalonyl-CoA metabolic process, and Pyridoxamine 5-phosphate oxidase: GCA_000715605_01290 (Hypothetical protein); GCA_000715605_01292 (Hypothetical protein); slmA (Nucleoid occlusion factor SlmA); GCA_000715605_01294 (Putative glyoxylase CFP32); GCA_000715605_07492 (Putative glyoxylase CFP32); GCA_000715605_09927 (Hypothetical protein); GCA_000715605_09928 (Hypothetical protein); GCA_000715605_10113 (Putative glyoxylase CFP32)
Mixed, incl. Phenazine biosynthesis-like protein, and EamA-like transporter family: GCA_000715605_02591 (Putative glyoxylase CFP32); yddE_1 (Putative isomerase YddE); GCA_000715605_02593 (Hypothetical protein); GCA_000715605_02594 (Hypothetical protein); yicL (Putative inner membrane transporter YicL); rhtA_2 (Threonine/homoserine exporter RhtA); GCA_000715605_02860 (Hypothetical protein); yqjI_1 (Transcriptional regulator YqjI); yddE_2 (Putative isomerase YddE); GCA_000715605_10105 (Hypothetical protein); GCA_000715605_10106 (Hypothetical protein); GCA_000715605_10107 (Hypothetical protein)
Mixed, incl. L-threonine transmembrane transporter activity, and Phenazine biosynthesis-like protein: yicL (Putative inner membrane transporter YicL); rhtA_2 (Threonine/homoserine exporter RhtA); GCA_000715605_02860 (Hypothetical protein); yqjI_1 (Transcriptional regulator YqjI); yddE_2 (Putative isomerase YddE)
Mixed, incl. L-methylmalonyl-CoA metabolic process, and Acetyltransferase (GNAT) domain: GCA_000715605_09635 (Hypothetical protein); GCA_000715605_09639 (Hypothetical protein); GCA_000715605_09640 (Putative glyoxylase CFP32); GCA_000715605_09641 (Hypothetical protein); GCA_000715605_09642 (Hypothetical protein); GCA_000715605_09643 (Hypothetical protein); GCA_000715605_09644 (Hypothetical protein); GCA_000715605_09645 (Hypothetical protein)
Mixed, incl. tRNA pseudouridine synthesis, and Ribosomal small subunit binding: GCA_000715605_04156 (Hypothetical protein); infB (Translation initiation factor IF-2); GCA_000715605_04158 (Hypothetical protein); rbfA (Ribosome-binding factor A); truB (tRNA pseudouridine synthase B)
Mostly uncharacterized, incl. Metalloprotease, and Penicillinase repressor: map (Methionine aminopeptidase 2); GCA_000715605_01424 (Hypothetical protein); GCA_000715605_01425 (Hypothetical protein); GCA_000715605_01426 (Hypothetical protein); GCA_000715605_01427 (Hypothetical protein); entS (Enterobactin exporter EntS); GCA_000715605_04820 (Hypothetical protein); GCA_000715605_06310 (Hypothetical protein); GCA_000715605_07843 (Hypothetical protein); GCA_000715605_07844 (Hypothetical protein); GCA_000715605_07845 (Hypothetical protein); GCA_000715605_07846 (Hypothetical protein); GCA_000715605_07847 (Hypothetical protein); GCA_000715605_07848 (Hypothetical protein); GCA_000715605_07849 (Hypothetical protein); GCA_000715605_07973 (Hypothetical protein); GCA_000715605_07974 (Hypothetical protein); GCA_000715605_08849 (Hypothetical protein)
Mixed, incl. Penicillinase repressor, and Lytic endotransglycosylase activity: GCA_000715605_06310 (Hypothetical protein); GCA_000715605_07843 (Hypothetical protein); GCA_000715605_07844 (Hypothetical protein); GCA_000715605_07845 (Hypothetical protein); GCA_000715605_07846 (Hypothetical protein); GCA_000715605_07847 (Hypothetical protein); GCA_000715605_08849 (Hypothetical protein)
Mixed, incl. Endomembrane system, and Protein initiator methionine removal: map (Methionine aminopeptidase 2); GCA_000715605_01424 (Hypothetical protein); GCA_000715605_01425 (Hypothetical protein); GCA_000715605_01426 (Hypothetical protein); GCA_000715605_01427 (Hypothetical protein); entS (Enterobactin exporter EntS)
Mostly uncharacterized, incl. SseB protein C-terminal domain, and Asp23 family, cell envelope-related function: GCA_000715605_01596 (Hypothetical protein); GCA_000715605_01597 (Hypothetical protein); GCA_000715605_01598 (Hypothetical protein); GCA_000715605_01599 (Hypothetical protein); GCA_000715605_01600 (Hypothetical protein); GCA_000715605_01735 (Hypothetical protein); GCA_000715605_01736 (Hypothetical protein); GCA_000715605_01737 (Hypothetical protein); GCA_000715605_01738 (Hypothetical protein); GCA_000715605_01739 (Hypothetical protein); GCA_000715605_01740 (Hypothetical protein); GCA_000715605_01745 (Hypothetical protein); GCA_000715605_01746 (Hypothetical protein); GCA_000715605_01747 (Hypothetical protein); cdaR_1 (Carbohydrate diacid regulator); GCA_000715605_02008 (Hypothetical protein); GCA_000715605_03381 (Hypothetical protein); GCA_000715605_03382 (Alkaline shock protein 23); GCA_000715605_03383 (Hypothetical protein); GCA_000715605_03384 (Hypothetical protein); GCA_000715605_03385 (Hypothetical protein); GCA_000715605_03905 (Hypothetical protein); sglT (Sodium/glucose cotransporter); GCA_000715605_05048 (Hypothetical protein); GCA_000715605_05051 (Hypothetical protein); mglA_2 (Galactose/methyl galactoside import ATP-binding protein MglA); tmpC_1 (Membrane lipoprotein TmpC); GCA_000715605_05054 (Hypothetical protein); tmpC_2 (Membrane lipoprotein TmpC); GCA_000715605_05547 (Hypothetical protein); GCA_000715605_05548 (Hypothetical protein); GCA_000715605_05549 (Hypothetical protein); GCA_000715605_05551 (Hypothetical protein); GCA_000715605_06646 (Hypothetical protein); GCA_000715605_06647 (Hypothetical protein); GCA_000715605_06708 (Putative membrane protein); GCA_000715605_06716 (Hypothetical protein); GCA_000715605_06717 (Hypothetical protein); GCA_000715605_06718 (Hypothetical protein); GCA_000715605_06719 (Hypothetical protein); GCA_000715605_08393 (Alkaline shock protein 23); GCA_000715605_09006 (Hypothetical protein); legI (N,N'-diacetyllegionaminic acid synthase); GCA_000715605_09008 (3-deoxy-D-manno-octulosonate 8-phosphate phosphatase KdsC); GCA_000715605_09009 (Hypothetical protein); GCA_000715605_09010 (Hypothetical protein); GCA_000715605_09012 (Hypothetical protein); GCA_000715605_09013 (Hypothetical protein); GCA_000715605_09014 (Hypothetical protein); GCA_000715605_09015 (Hypothetical protein); GCA_000715605_09016 (Hypothetical protein); GCA_000715605_09017 (Hypothetical protein); GCA_000715605_09018 (Hypothetical protein); GCA_000715605_09019 (Hypothetical protein)
Mostly uncharacterized, incl. Asp23 family, cell envelope-related function, and ABC transporter substrate-binding protein PnrA-like: GCA_000715605_01596 (Hypothetical protein); GCA_000715605_01597 (Hypothetical protein); GCA_000715605_01598 (Hypothetical protein); GCA_000715605_01599 (Hypothetical protein); GCA_000715605_01600 (Hypothetical protein); cdaR_1 (Carbohydrate diacid regulator); GCA_000715605_02008 (Hypothetical protein); GCA_000715605_03381 (Hypothetical protein); GCA_000715605_03382 (Alkaline shock protein 23); GCA_000715605_03383 (Hypothetical protein); GCA_000715605_03384 (Hypothetical protein); GCA_000715605_03385 (Hypothetical protein); GCA_000715605_03905 (Hypothetical protein); sglT (Sodium/glucose cotransporter); GCA_000715605_05048 (Hypothetical protein); GCA_000715605_05051 (Hypothetical protein); mglA_2 (Galactose/methyl galactoside import ATP-binding protein MglA); tmpC_1 (Membrane lipoprotein TmpC); GCA_000715605_05054 (Hypothetical protein); tmpC_2 (Membrane lipoprotein TmpC); GCA_000715605_06646 (Hypothetical protein); GCA_000715605_06647 (Hypothetical protein); GCA_000715605_06708 (Putative membrane protein); GCA_000715605_06716 (Hypothetical protein); GCA_000715605_06717 (Hypothetical protein); GCA_000715605_06718 (Hypothetical protein); GCA_000715605_06719 (Hypothetical protein); GCA_000715605_08393 (Alkaline shock protein 23); GCA_000715605_09006 (Hypothetical protein); legI (N,N'-diacetyllegionaminic acid synthase); GCA_000715605_09008 (3-deoxy-D-manno-octulosonate 8-phosphate phosphatase KdsC); GCA_000715605_09009 (Hypothetical protein); GCA_000715605_09010 (Hypothetical protein); GCA_000715605_09012 (Hypothetical protein); GCA_000715605_09013 (Hypothetical protein); GCA_000715605_09014 (Hypothetical protein); GCA_000715605_09015 (Hypothetical protein); GCA_000715605_09016 (Hypothetical protein); GCA_000715605_09017 (Hypothetical protein); GCA_000715605_09018 (Hypothetical protein); GCA_000715605_09019 (Hypothetical protein)
Mostly uncharacterized, incl. Asp23 family, cell envelope-related function, and ABC transporter substrate-binding protein PnrA-like: cdaR_1 (Carbohydrate diacid regulator); GCA_000715605_02008 (Hypothetical protein); GCA_000715605_03381 (Hypothetical protein); GCA_000715605_03382 (Alkaline shock protein 23); GCA_000715605_03383 (Hypothetical protein); GCA_000715605_03384 (Hypothetical protein); GCA_000715605_03385 (Hypothetical protein); GCA_000715605_03905 (Hypothetical protein); sglT (Sodium/glucose cotransporter); GCA_000715605_05048 (Hypothetical protein); GCA_000715605_05051 (Hypothetical protein); mglA_2 (Galactose/methyl galactoside import ATP-binding protein MglA); tmpC_1 (Membrane lipoprotein TmpC); GCA_000715605_05054 (Hypothetical protein); tmpC_2 (Membrane lipoprotein TmpC); GCA_000715605_06646 (Hypothetical protein); GCA_000715605_06647 (Hypothetical protein); GCA_000715605_06708 (Putative membrane protein); GCA_000715605_06716 (Hypothetical protein); GCA_000715605_06717 (Hypothetical protein); GCA_000715605_06718 (Hypothetical protein); GCA_000715605_06719 (Hypothetical protein); GCA_000715605_08393 (Alkaline shock protein 23); GCA_000715605_09006 (Hypothetical protein); legI (N,N'-diacetyllegionaminic acid synthase); GCA_000715605_09008 (3-deoxy-D-manno-octulosonate 8-phosphate phosphatase KdsC); GCA_000715605_09009 (Hypothetical protein); GCA_000715605_09010 (Hypothetical protein); GCA_000715605_09012 (Hypothetical protein); GCA_000715605_09013 (Hypothetical protein); GCA_000715605_09014 (Hypothetical protein); GCA_000715605_09015 (Hypothetical protein); GCA_000715605_09016 (Hypothetical protein); GCA_000715605_09017 (Hypothetical protein); GCA_000715605_09018 (Hypothetical protein); GCA_000715605_09019 (Hypothetical protein)
Mostly uncharacterized, incl. ABC transporter substrate-binding protein PnrA-like, and Enterobacterial common antigen metabolic process: cdaR_1 (Carbohydrate diacid regulator); GCA_000715605_02008 (Hypothetical protein); GCA_000715605_05048 (Hypothetical protein); GCA_000715605_05051 (Hypothetical protein); mglA_2 (Galactose/methyl galactoside import ATP-binding protein MglA); tmpC_1 (Membrane lipoprotein TmpC); GCA_000715605_05054 (Hypothetical protein); tmpC_2 (Membrane lipoprotein TmpC); GCA_000715605_06646 (Hypothetical protein); GCA_000715605_06647 (Hypothetical protein); GCA_000715605_09006 (Hypothetical protein); legI (N,N'-diacetyllegionaminic acid synthase); GCA_000715605_09008 (3-deoxy-D-manno-octulosonate 8-phosphate phosphatase KdsC); GCA_000715605_09009 (Hypothetical protein); GCA_000715605_09010 (Hypothetical protein); GCA_000715605_09012 (Hypothetical protein); GCA_000715605_09013 (Hypothetical protein); GCA_000715605_09014 (Hypothetical protein); GCA_000715605_09015 (Hypothetical protein); GCA_000715605_09016 (Hypothetical protein); GCA_000715605_09017 (Hypothetical protein); GCA_000715605_09018 (Hypothetical protein); GCA_000715605_09019 (Hypothetical protein)
Mostly uncharacterized, incl. ABC transporter substrate-binding protein PnrA-like, and Polysaccharide transport: GCA_000715605_05048 (Hypothetical protein); GCA_000715605_05051 (Hypothetical protein); mglA_2 (Galactose/methyl galactoside import ATP-binding protein MglA); tmpC_1 (Membrane lipoprotein TmpC); GCA_000715605_05054 (Hypothetical protein); tmpC_2 (Membrane lipoprotein TmpC); GCA_000715605_09006 (Hypothetical protein); legI (N,N'-diacetyllegionaminic acid synthase); GCA_000715605_09008 (3-deoxy-D-manno-octulosonate 8-phosphate phosphatase KdsC); GCA_000715605_09009 (Hypothetical protein); GCA_000715605_09010 (Hypothetical protein); GCA_000715605_09012 (Hypothetical protein); GCA_000715605_09013 (Hypothetical protein); GCA_000715605_09014 (Hypothetical protein); GCA_000715605_09015 (Hypothetical protein); GCA_000715605_09018 (Hypothetical protein)
Mixed, incl. ABC transporter substrate-binding protein PnrA-like, and Polysaccharide transport: GCA_000715605_05048 (Hypothetical protein); GCA_000715605_05051 (Hypothetical protein); mglA_2 (Galactose/methyl galactoside import ATP-binding protein MglA); tmpC_1 (Membrane lipoprotein TmpC); GCA_000715605_05054 (Hypothetical protein); tmpC_2 (Membrane lipoprotein TmpC); GCA_000715605_09006 (Hypothetical protein); legI (N,N'-diacetyllegionaminic acid synthase); GCA_000715605_09008 (3-deoxy-D-manno-octulosonate 8-phosphate phosphatase KdsC); GCA_000715605_09010 (Hypothetical protein); GCA_000715605_09018 (Hypothetical protein)
ABC transporter substrate-binding protein PnrA-like, and Branched-chain amino acid transport system / permease component: GCA_000715605_05048 (Hypothetical protein); GCA_000715605_05051 (Hypothetical protein); mglA_2 (Galactose/methyl galactoside import ATP-binding protein MglA); tmpC_1 (Membrane lipoprotein TmpC); tmpC_2 (Membrane lipoprotein TmpC)
Mixed, incl. Polysaccharide transport, and Haloacid dehalogenase-like hydrolase: GCA_000715605_09006 (Hypothetical protein); legI (N,N'-diacetyllegionaminic acid synthase); GCA_000715605_09008 (3-deoxy-D-manno-octulosonate 8-phosphate phosphatase KdsC); GCA_000715605_09010 (Hypothetical protein); GCA_000715605_09018 (Hypothetical protein)
Mixed, incl. Asp23 family, cell envelope-related function, and Sodium:solute symporter family: GCA_000715605_03381 (Hypothetical protein); GCA_000715605_03382 (Alkaline shock protein 23); GCA_000715605_03383 (Hypothetical protein); GCA_000715605_03384 (Hypothetical protein); GCA_000715605_03385 (Hypothetical protein); GCA_000715605_03905 (Hypothetical protein); sglT (Sodium/glucose cotransporter); GCA_000715605_06708 (Putative membrane protein); GCA_000715605_06716 (Hypothetical protein); GCA_000715605_06717 (Hypothetical protein); GCA_000715605_06718 (Hypothetical protein); GCA_000715605_06719 (Hypothetical protein); GCA_000715605_08393 (Alkaline shock protein 23)
Mixed, incl. Asp23 family, cell envelope-related function: GCA_000715605_03381 (Hypothetical protein); GCA_000715605_03382 (Alkaline shock protein 23); GCA_000715605_03383 (Hypothetical protein); GCA_000715605_03384 (Hypothetical protein); GCA_000715605_03385 (Hypothetical protein)
Mixed, incl. Phenylalanine metabolism, and Protein serine/threonine kinase activity: GCA_000715605_06708 (Putative membrane protein); GCA_000715605_06716 (Hypothetical protein); GCA_000715605_06717 (Hypothetical protein); GCA_000715605_06718 (Hypothetical protein); GCA_000715605_06719 (Hypothetical protein)
Mixed, incl. FCD domain, and Nitrogen metabolism: GCA_000715605_01596 (Hypothetical protein); GCA_000715605_01597 (Hypothetical protein); GCA_000715605_01598 (Hypothetical protein); GCA_000715605_01599 (Hypothetical protein); GCA_000715605_01600 (Hypothetical protein)
Mixed, incl. SseB protein C-terminal domain, and Thioesterase-like superfamily: GCA_000715605_01735 (Hypothetical protein); GCA_000715605_01736 (Hypothetical protein); GCA_000715605_01737 (Hypothetical protein); GCA_000715605_01738 (Hypothetical protein); GCA_000715605_01739 (Hypothetical protein); GCA_000715605_01740 (Hypothetical protein); GCA_000715605_01745 (Hypothetical protein); GCA_000715605_01746 (Hypothetical protein); GCA_000715605_01747 (Hypothetical protein); GCA_000715605_05547 (Hypothetical protein); GCA_000715605_05548 (Hypothetical protein); GCA_000715605_05549 (Hypothetical protein); GCA_000715605_05551 (Hypothetical protein)
SseB protein C-terminal domain, and Thioesterase-like superfamily: GCA_000715605_01735 (Hypothetical protein); GCA_000715605_01736 (Hypothetical protein); GCA_000715605_01745 (Hypothetical protein); GCA_000715605_01746 (Hypothetical protein); GCA_000715605_01747 (Hypothetical protein)
Mixed, incl. Response to tellurium ion, and Mitochondrial biogenesis AIM24: GCA_000715605_01101 (Hypothetical protein); yceD_1 (General stress protein 16U); GCA_000715605_01103 (Hypothetical protein); GCA_000715605_01558 (Hypothetical protein); GCA_000715605_01559 (Hypothetical protein); GCA_000715605_01560 (Hypothetical protein); GCA_000715605_01561 (Hypothetical protein); GCA_000715605_01562 (Hypothetical protein); GCA_000715605_01563 (Hypothetical protein); GCA_000715605_01835 (Hypothetical protein); GCA_000715605_01843 (Hypothetical protein); GCA_000715605_01844 (Hypothetical protein); GCA_000715605_01845 (Hypothetical protein); GCA_000715605_01846 (Hypothetical protein); GCA_000715605_01847 (Hypothetical protein); mexR (Multidrug resistance operon repressor); ttgW_2 (Putative HTH-type transcriptional regulator TtgW); GCA_000715605_02051 (Hypothetical protein); yceD_3 (General stress protein 16U); GCA_000715605_02925 (Hypothetical protein); GCA_000715605_02926 (Hypothetical protein); GCA_000715605_02927 (Putative peroxiredoxin); yceD_4 (General stress protein 16U); yceD_5 (General stress protein 16U); GCA_000715605_02930 (Hypothetical protein); GCA_000715605_02931 (Hypothetical protein); GCA_000715605_02935 (Hypothetical protein); GCA_000715605_02938 (Hypothetical protein); GCA_000715605_03088 (Hypothetical protein); yceC (Stress response protein SCP2); yceD_6 (General stress protein 16U); GCA_000715605_04575 (Hypothetical protein); GCA_000715605_04576 (Hypothetical protein); pknE (Serine/threonine-protein kinase PknE); GCA_000715605_04807 (Hypothetical protein); GCA_000715605_04808 (Hypothetical protein); GCA_000715605_05209 (Hypothetical protein); GCA_000715605_06137 (Hypothetical protein); GCA_000715605_07850 (Hypothetical protein); alx_1 (Inner membrane protein alx); alx_2 (Inner membrane protein alx); GCA_000715605_09497 (Hypothetical protein); yceD_7 (General stress protein 16U); GCA_000715605_09535 (Hypothetical protein); GCA_000715605_09536 (Hypothetical protein); GCA_000715605_09537 (Hypothetical protein); GCA_000715605_09538 (Hypothetical protein)
